Pathway: Riboflavin metabolism - Cucumis sativus (cucumber)
KEGG pathway csv00740
Organism: Cucumis sativus (cucumber) (Eukaryotes > Plants > Eudicots > Cucumber family)
Genes are placed on KEGG's reference pathway by orthology. The organism may not use every step.
Class: Metabolism > Metabolism of cofactors and vitamins

Riboflavin biosynthesis, plants and bacteria, GTP => riboflavin/FMN/FAD (module M00125, complete in this genome):
(1) GTP => 2,5-Diamino-6-(5-phospho-D-ribosylamino)pyrimidin-4(3H)-one. GTP + 4 H2O <=> Formate + 2,5-Diamino-6-(5-phospho-D-ribosylamino)pyrimidin-4(3H)-one + 2 Orthophosphate (R00425, EC 3.5.4.25). Catalysed by 3,4-dihydroxy 2-butanone 4-phosphate synthase / GTP cyclohydrolase II: 101212510, 101222220, 101222456.
(2) 2,5-Diamino-6-(5-phospho-D-ribosylamino)pyrimidin-4(3H)-one => 5-Amino-6-(5'-phosphoribosylamino)uracil. 2,5-Diamino-6-(5-phospho-D-ribosylamino)pyrimidin-4(3H)-one + H2O <=> 5-Amino-6-(5'-phosphoribosylamino)uracil + Ammonia (R03459, EC 3.5.4.26). Catalysed by diaminohydroxyphosphoribosylaminopyrimidine deaminase / 5-amino-6-(5-phosphoribosylamino)uracil reductase: 101202904, 101205892, 101206129.
(3) 5-Amino-6-(5'-phosphoribosylamino)uracil => 5-Amino-6-(5'-phospho-D-ribitylamino)uracil. 5-Amino-6-(5'-phospho-D-ribitylamino)uracil + NADP+ <=> 5-Amino-6-(5'-phosphoribosylamino)uracil + NADPH + H+ (R03458, EC 1.1.1.193). Catalysed by diaminohydroxyphosphoribosylaminopyrimidine deaminase / 5-amino-6-(5-phosphoribosylamino)uracil reductase: 101202904, 101205892, 101206129.
(4) 5-Amino-6-(5'-phospho-D-ribitylamino)uracil => 5-Amino-6-(1-D-ribitylamino)uracil. 5-Amino-6-(5'-phospho-D-ribitylamino)uracil + H2O <=> 5-Amino-6-(1-D-ribitylamino)uracil + Orthophosphate (R07280, EC 3.1.3.104). Catalysed by FMN hydrolase / 5-amino-6-(5-phospho-D-ribitylamino)uracil phosphatase: 101210563; 5-amino-6-(5-phospho-D-ribitylamino)uracil phosphatase: 101210862.
(5) New starting compound: D-Ribulose 5-phosphate => L-3,4-Dihydroxybutan-2-one 4-phosphate. D-Ribulose 5-phosphate <=> L-3,4-Dihydroxybutan-2-one 4-phosphate + Formate (R07281, EC 4.1.99.12). Catalysed by 3,4-dihydroxy 2-butanone 4-phosphate synthase / GTP cyclohydrolase II: 101212510, 101222220, 101222456.
(6) 5-Amino-6-(1-D-ribitylamino)uracil + L-3,4-Dihydroxybutan-2-one 4-phosphate => 6,7-Dimethyl-8-(D-ribityl)lumazine. 5-Amino-6-(1-D-ribitylamino)uracil + L-3,4-Dihydroxybutan-2-one 4-phosphate <=> 6,7-Dimethyl-8-(D-ribityl)lumazine + 2 H2O + Orthophosphate (R04457, EC 2.5.1.78). Catalysed by 6,7-dimethyl-8-ribityllumazine synthase: 101204063.
(7) 6,7-Dimethyl-8-(D-ribityl)lumazine => Riboflavin. 2 6,7-Dimethyl-8-(D-ribityl)lumazine <=> Riboflavin + 5-Amino-6-(1-D-ribitylamino)uracil (R00066, EC 2.5.1.9). Catalysed by riboflavin synthase: 101204942, 105435790.
(8) Riboflavin => FMN. ATP + Riboflavin <=> ADP + FMN (R00549, EC 2.7.1.26). Catalysed by riboflavin kinase / FMN hydrolase: 101204867, 101207959.
(9) FMN => FAD. ATP + FMN <=> Diphosphate + FAD (R00161, EC 2.7.7.2). Catalysed by FAD synthetase: 101215305.

Further reactions:
- FMN => Riboflavin. FMN + H2O <=> Riboflavin + Orthophosphate (R00548, EC 3.1.3.102, 3.1.3.2). Catalysed by tartrate-resistant acid phosphatase type 5: 101221226; FMN hydrolase / 5-amino-6-(5-phospho-D-ribitylamino)uracil phosphatase: 101210563; riboflavin kinase / FMN hydrolase: 101204867, 101207959.
- FAD => FMN. FAD + H2O <=> AMP + FMN (R00160, EC 3.6.1.18, 3.6.1.9). Catalysed by ectonucleotide pyrophosphatase/phosphodiesterase family member 1/3: 101204456; ADP-ribose/FAD diphosphatase: 101220971.
- Prenol => Dimethylallyl phosphate. Prenol + ATP <=> Dimethylallyl phosphate + ADP (R12897, EC 2.7.1.-). Catalysed by hydroxyethylthiazole kinase: 101219530.

Compounds on the reference map, across all species:
FAD; GTP; FMN; D-Ribulose 5-phosphate; Dimethylallyl diphosphate; Riboflavin; Ribitol; Reduced riboflavin; 5-Amino-6-(5'-phosphoribosylamino)uracil; 2,5-Diamino-6-(5-phospho-D-ribosylamino)pyrimidin-4(3H)-one; FADH2; Prenol; Lumichrome; Reduced FMN; Dimethylbenzimidazole; 6,7-Dimethyl-8-(D-ribityl)lumazine; 5-Amino-6-(5'-phospho-D-ribitylamino)uracil; 5-Amino-6-(1-D-ribitylamino)uracil; 7-Hydroxy-6-methyl-8-ribityllumazine; L-3,4-Dihydroxybutan-2-one 4-phosphate; 2-Amino-5-formylamino-6-(5-phospho-D-ribosylamino)pyrimidin-4(3H)-one; 2,5-Diamino-6-(5-phospho-D-ribitylamino)pyrimidin-4(3H)-one; Dimethylallyl phosphate; Prenylated FMNH2

Modules complete in this genome:
- Riboflavin biosynthesis, plants and bacteria, GTP => riboflavin/FMN/FAD (M00125)

Related pathways:
- Pentose phosphate pathway; Pentose and glucuronate interconversions; Purine metabolism; Porphyrin metabolism; Terpenoid backbone biosynthesis
